DTDP-L-rhamnose biosynthesis in Gordonibacter urolithinfaciens

Class: Carbohydrate biosynthesis. Proteins placed by automatic annotation (unreviewed entries).

Other members. Genes: GO738_02250 (A0A6N8IEJ0)
